Pathway: Flagellar assembly - Clostridium fermenticellae
KEGG pathway cfer02040
Organism: Clostridium fermenticellae (Prokaryotes > Bacteria > Clostridia > Clostridium)
Projected from a reference pathway through KEGG orthologs, so not all of it need apply to this organism.
Class: Cellular Processes > Cell motility

## Genes
* fliE (D4Z93_09140): flagellar hook-basal body complex protein FliE [K02408]
* fliF (D4Z93_09135): flagellar basal body M-ring protein FliF [K02409]
* fliG (D4Z93_09130): flagellar motor switch protein FliG [K02410]
* D4Z93_09125: flagellar assembly protein FliH [K02411]
* fliI (D4Z93_09120): flagellar protein export ATPase FliI [K02412; EC 7.4.2.8]
* fliJ (D4Z93_09115): flagellar export protein FliJ [K02413]
* D4Z93_09110: flagellar hook-length control protein FliK [K02414]
* D4Z93_09085: flagellar basal body protein FliL [K02415]
* fliM (D4Z93_09335): flagellar motor switch protein FliM [K02416]
* fliY (D4Z93_09330): flagellar motor switch phosphatase FliY [K02417]
* fliO (D4Z93_09080): flagellar biosynthetic protein FliO [K02418]
* fliP (D4Z93_09075): flagellar biosynthetic protein FliP [K02419]
* fliQ (D4Z93_09070): flagellar biosynthetic protein FliQ [K02420]
* flhA (D4Z93_09060): flagellar biosynthesis protein FlhA [K02400]
* D4Z93_09065: fused FliR family export protein/FlhB family type III secretion system protein [K13820]
* flgB (D4Z93_09150): flagellar basal body rod protein FlgB [K02387]
* flgC (D4Z93_09145): flagellar basal body rod protein FlgC [K02388]
* D4Z93_09105: flagellar hook capping protein [K02389]
* D4Z93_09095: flagellar hook-basal body complex protein [K02390]
* D4Z93_09030: flagellar basal body rod protein FlgG [K02391]
* flgG (D4Z93_09025): flagellar basal body rod protein FlgG [K02392]
* flgK (D4Z93_09315): flagellar hook-associated protein FlgK [K02396]
* D4Z93_09310: flagellar hook-associated protein 3 [K02397]
* D4Z93_09155: flagellin [K02406]
* D4Z93_09270: flagellin [K02406]
* D4Z93_09280: hypothetical protein [K02407]
* fliS (D4Z93_09285): flagellar export chaperone FliS [K02422]
* D4Z93_00435: flagellar motor protein [K02556]
* D4Z93_00440: chemotaxis protein MotB [K02557]
* flgM (D4Z93_09325): flagellar biosynthesis anti-sigma factor FlgM [K02398]
* rpoD (D4Z93_10720): RNA polymerase sigma factor RpoD [K03086]
* D4Z93_12120: RNA polymerase factor sigma-54 [K03092]
* D4Z93_09045: FliA/WhiG family RNA polymerase sigma factor [K02405]
